Organism: Pseudomonas alkylphenolica. Proteins placed by automatic annotation (unreviewed entries).

Sub-pathway: UDP from UMP (UMPK route)
Step 1 of 1: UMP kinase (EC 2.7.4.22). Genes: pyrH (GPJ81_20580, A0A6I6GWS7)
  UMP + ATP = UDP + ADP [RHEA:24400]

Sub-pathway: CTP from UDP
Step 2 of 2: CTP synthase (glutamine hydrolyzing) (EC 6.3.4.2). Genes: pyrG (GPJ81_20500, A0A6I6HHZ2)
  UTP + L-glutamine + ATP + H2O = CTP + L-glutamate + ADP + phosphate + 2 H(+) [RHEA:26426]
  L-glutamine + H2O = L-glutamate + NH4(+) [RHEA:15889]
  UTP + NH4(+) + ATP = CTP + ADP + phosphate + 2 H(+) [RHEA:16597]

Pathway: CTP biosynthesis via de novo pathway (pyrimidine metabolism) in Pseudomonas alkylphenolica.
